A KEGG organism pathway
Organism: Cupriavidus malaysiensis (Prokaryotes > Bacteria > Betaproteobacteria > Cupriavidus)
Projected from a reference pathway through KEGG orthologs, so not all of it need apply to this organism.
Only part of this genome's gene assignments is listed here.

## Reaction sequence 1 (genes listed for only part of it)
Step 1: D-Glyceraldehyde 3-phosphate + Pyruvate <=> 1-Deoxy-D-xylulose 5-phosphate. Pyruvate + D-Glyceraldehyde 3-phosphate <=> 1-Deoxy-D-xylulose 5-phosphate + CO2 (R05636, EC 2.2.1.7). Catalysed by 1-deoxy-D-xylulose-5-phosphate synthase: BKK80_16295.
Step 2: 1-Deoxy-D-xylulose 5-phosphate => 2-C-Methyl-D-erythritol 4-phosphate. 2-C-Methyl-D-erythritol 4-phosphate + NADP+ <=> 1-Deoxy-D-xylulose 5-phosphate + NADPH + H+ (R05688, EC 1.1.1.267). Catalysed by 1-deoxy-D-xylulose-5-phosphate reductoisomerase: BKK80_10060.
Step 3: 2-C-Methyl-D-erythritol 4-phosphate => 4-(Cytidine 5'-diphospho)-2-C-methyl-D-erythritol. 2-C-Methyl-D-erythritol 4-phosphate + CTP <=> 4-(Cytidine 5'-diphospho)-2-C-methyl-D-erythritol + Diphosphate (R05633, EC 2.7.7.60). Catalysed by 2-C-methyl-D-erythritol 4-phosphate cytidylyltransferase: BKK80_11950.
Step 4: 4-(Cytidine 5'-diphospho)-2-C-methyl-D-erythritol => 2-Phospho-4-(cytidine 5'-diphospho)-2-C-methyl-D-erythritol. 4-(Cytidine 5'-diphospho)-2-C-methyl-D-erythritol + ATP <=> 2-Phospho-4-(cytidine 5'-diphospho)-2-C-methyl-D-erythritol + ADP (R05634, EC 2.7.1.148). Catalysed by 4-diphosphocytidyl-2-C-methyl-D-erythritol kinase: BKK80_03595.
Step 5: 2-Phospho-4-(cytidine 5'-diphospho)-2-C-methyl-D-erythritol => 2-C-Methyl-D-erythritol 2,4-cyclodiphosphate. 2-Phospho-4-(cytidine 5'-diphospho)-2-C-methyl-D-erythritol <=> 2-C-Methyl-D-erythritol 2,4-cyclodiphosphate + CMP (R05637, EC 4.6.1.12). Catalysed by 2-C-methyl-D-erythritol 2,4-cyclodiphosphate synthase: BKK80_11945.
Step 6: 2-C-Methyl-D-erythritol 2,4-cyclodiphosphate => 1-Hydroxy-2-methyl-2-butenyl 4-diphosphate. 2-C-Methyl-D-erythritol 2,4-cyclodiphosphate + 2 Reduced ferredoxin <=> 1-Hydroxy-2-methyl-2-butenyl 4-diphosphate + H2O + 2 Oxidized ferredoxin (R08689, EC 1.17.7.1). Catalysed by (E)-4-hydroxy-3-methylbut-2-enyl-diphosphate synthase: BKK80_14780. Alternatively: 1-Hydroxy-2-methyl-2-butenyl 4-diphosphate + H2O + Oxidized flavodoxin <=> 2-C-Methyl-D-erythritol 2,4-cyclodiphosphate + Reduced flavodoxin (R10859, EC 1.17.7.3). Catalysed by (E)-4-hydroxy-3-methylbut-2-enyl-diphosphate synthase: BKK80_14780.
Step 7: 1-Hydroxy-2-methyl-2-butenyl 4-diphosphate => Isopentenyl diphosphate. 1-Hydroxy-2-methyl-2-butenyl 4-diphosphate + 2 Reduced ferredoxin + 2 H+ <=> Isopentenyl diphosphate + 2 Oxidized ferredoxin + H2O (R05884, EC 1.17.7.4). Catalysed by 4-hydroxy-3-methylbut-2-en-1-yl diphosphate reductase: BKK80_17570, BKK80_29850.
Step 8: Isopentenyl diphosphate <=> Dimethylallyl diphosphate. Reaction R01123.

## Reaction sequence 2 (genes listed for only part of it)
Step 1: Dimethylallyl diphosphate + Isopentenyl diphosphate => Geranyl diphosphate. Dimethylallyl diphosphate + Isopentenyl diphosphate <=> Diphosphate + Geranyl diphosphate (R01658, EC 2.5.1.1). Catalysed by farnesyl diphosphate synthase: BKK80_16300.
Step 2: Geranyl diphosphate + Isopentenyl diphosphate => trans,trans-Farnesyl diphosphate. Geranyl diphosphate + Isopentenyl diphosphate <=> Diphosphate + trans,trans-Farnesyl diphosphate (R02003, EC 2.5.1.10). Catalysed by farnesyl diphosphate synthase: BKK80_16300.
Step 3: trans,trans-Farnesyl diphosphate + Isopentenyl diphosphate => Geranylgeranyl diphosphate. Reaction R02061.

## Further reactions
Acetyl-CoA <=> Acetoacetyl-CoA. 2 Acetyl-CoA <=> CoA + Acetoacetyl-CoA (R00238, EC 2.3.1.16, 2.3.1.9). Catalysed by acetyl-CoA C-acetyltransferase: BKK80_02570, BKK80_10390, BKK80_11480, BKK80_12820, BKK80_12860, BKK80_23415, BKK80_25525, BKK80_26580, BKK80_29085, BKK80_30200, BKK80_34010.
trans-Anhydromevalonate 5-phosphate => Isopentenyl phosphate. trans-Anhydromevalonate 5-phosphate <=> Isopentenyl phosphate + CO2 (R12895, EC 4.1.1.126). Catalysed by flavin prenyltransferase: BKK80_19085.
1-Hydroxy-2-methyl-2-butenyl 4-diphosphate => Dimethylallyl diphosphate. Dimethylallyl diphosphate + 2 Oxidized ferredoxin + H2O <=> 1-Hydroxy-2-methyl-2-butenyl 4-diphosphate + 2 Reduced ferredoxin + 2 H+ (R08210, EC 1.17.7.4). Catalysed by 4-hydroxy-3-methylbut-2-en-1-yl diphosphate reductase: BKK80_17570, BKK80_29850.
trans,trans-Farnesyl diphosphate => di-trans,poly-cis-Undecaprenyl diphosphate. trans,trans-Farnesyl diphosphate + 8 Isopentenyl diphosphate <=> di-trans,poly-cis-Undecaprenyl diphosphate + 8 Diphosphate (R06447, EC 2.5.1.31). Catalysed by undecaprenyl diphosphate synthase: BKK80_10050.
trans,trans-Farnesyl diphosphate => all-trans-Octaprenyl diphosphate. trans,trans-Farnesyl diphosphate + 5 Isopentenyl diphosphate <=> all-trans-Octaprenyl diphosphate + 5 Diphosphate (R09248, EC 2.5.1.90). Catalysed by octaprenyl-diphosphate synthase: BKK80_18485.
S-Farnesyl protein => Protein C-terminal S-farnesyl-L-cysteine. S-Farnesyl protein + H2O <=> Protein C-terminal S-farnesyl-L-cysteine + Peptide (R09845, EC 3.4.24.84). Catalysed by STE24 endopeptidase: BKK80_16185.

The pathway described above: Terpenoid backbone biosynthesis - Cupriavidus malaysiensis
KEGG pathway cup00900
Class: Metabolism > Metabolism of terpenoids and polyketides

Terpenoids, also known as isoprenoids, are a large class of natural products consisting of isoprene (C5) units. There are two biosynthetic pathways, the mevalonate pathway and the non-mevalonate pathway or the MEP/DOXP pathway, for the terpenoid building blocks: isopentenyl diphosphate (IPP) and dimethylallyl diphosphate (DMAPP). The action of prenyltransferases then generates higher-order building blocks: geranyl diphosphate (GPP), farsenyl diphosphate (FPP), and geranylgeranyl diphosphate (GGPP), which are the precursors of monoterpenoids (C10), sesquiterpenoids (C15), and diterpenoids (C20), respectively. Condensation of these building blocks gives rise to the precursors of sterols (C30) and carotenoids (C40). The MEP/DOXP pathway is absent in higher animals and fungi, but in green plants the MEP/DOXP and mevalonate pathways co-exist in separate cellular compartments. The MEP/DOXP pathway, operating in the plastids, is responsible for the formation of essential oil monoterpenes and linalyl acetate, some sesquiterpenes, diterpenes, and carotenoids and phytol. The mevalonate pathway, operating in the cytosol, gives rise to triterpenes, sterols, and most sesquiterpenes.
